Na+-translocating NADH dehydrogenase in Allomuricauda ruestringensis DSM 13258

Genome GCF_000224085.1 (Bacteroidota); 6 of 7 orthologous groups present.

- NqrA, Na+-transporting NADH:ubiquinone oxidoreductase, subunit NqrA (COG1726; EC 7.2.1.1): MURRU_RS10155 (WP_014033377.1, 450 aa)
  a ubiquinone + n Na(+)(in) + NADH + H(+) = a ubiquinol + n Na(+)(out) + NAD(+)
- NqrB, Na+-transporting NADH:ubiquinone oxidoreductase, subunit NqrB (COG1805; EC 7.2.1.1): MURRU_RS10160 (WP_041801455.1, 416 aa)
  a ubiquinone + n Na(+)(in) + NADH + H(+) = a ubiquinol + n Na(+)(out) + NAD(+)
- NqrC, Na+-transporting NADH:ubiquinone oxidoreductase, subunit NqrC (COG2869; EC 7.2.1.1): MURRU_RS10165 (WP_014033379.1, 249 aa)
  a ubiquinone + n Na(+)(in) + NADH + H(+) = a ubiquinol + n Na(+)(out) + NAD(+)
- NqrD, Na+-transporting NADH:ubiquinone oxidoreductase, subunit NqrD (COG1347; EC 7.2.1.1): MURRU_RS10170 (WP_014033380.1, 215 aa)
  a ubiquinone + n Na(+)(in) + NADH + H(+) = a ubiquinol + n Na(+)(out) + NAD(+)
- NqrE, Na+-transporting NADH:ubiquinone oxidoreductase, subunit NqrE (COG2209; EC 7.2.1.1): MURRU_RS10175 (WP_014033381.1, 249 aa)
  a ubiquinone + n Na(+)(in) + NADH + H(+) = a ubiquinol + n Na(+)(out) + NAD(+)
- NqrF, Na+-transporting NADH:ubiquinone oxidoreductase, subunit NqrF (COG2871; EC 7.2.1.1): MURRU_RS10180 (WP_014033382.1, 436 aa)
  a ubiquinone + n Na(+)(in) + NADH + H(+) = a ubiquinol + n Na(+)(out) + NAD(+)
Not found in this genome: NqrM (COG2991)
